A KEGG organism pathway
Organism: Kordia antarctica (Prokaryotes > Bacteria > Bacteroidota > Kordia)
Projected from a reference pathway through KEGG orthologs, so not all of it need apply to this organism.

[Reactions]
  Homogentisate => 4-Maleylacetoacetate. Homogentisate + Oxygen <=> 4-Maleylacetoacetate (R02519, EC 1.13.11.5). Catalysed by homogentisate 1,2-dioxygenase: hmgA (IMCC3317_31320).
  4-Fumarylacetoacetate => Fumarate + Acetoacetate. Acetoacetate + Fumarate <=> 4-Fumarylacetoacetate + H2O (R01364, EC 3.7.1.2). Catalysed by fumarylacetoacetase: IMCC3317_01720.
  Acrylamide => Acrylic acid. Acrylic acid + Ammonia <=> Acrylamide + H2O (R05551, EC 3.5.1.4). Catalysed by amidase: amiD (IMCC3317_42220).
  2-Phenylacetamide => Phenylacetic acid. 2-Phenylacetamide + H2O <=> Phenylacetic acid + Ammonia (R02540, EC 3.5.1.4). Catalysed by amidase: amiD.
  Phenylacetonitrile => Phenylacetic acid. Phenylacetonitrile + 2 H2O <=> Phenylacetic acid + Ammonia (R07855, EC 3.5.5.1). Catalysed by nitrilase: nitA (IMCC3317_24390).

The pathway described above: Styrene degradation - Kordia antarctica
KEGG pathway kan00643
Class: Metabolism > Xenobiotics biodegradation and metabolism
